Ectoine biosynthesis in Psychrobacillus insolitus

Class: Amine and polyamine biosynthesis. Proteins placed by automatic annotation (unreviewed entries).

Sub-pathway: L-ectoine from L-aspartate 4-semialdehyde
Step 1 of 3: diaminobutyrate--2-oxoglutarate transaminase (EC 2.6.1.76). Genes: C7437_10914 (A0A2W7MCM3)
  L-2,4-diaminobutanoate + 2-oxoglutarate = L-aspartate 4-semialdehyde + L-glutamate [RHEA:11160]
